Arachidonic acid metabolism - Ogataea parapolymorpha
KEGG pathway opa00590
Organism: Ogataea parapolymorpha (Eukaryotes > Fungi > Ascomycetes > Pichiomycetes)
The steps and any description are KEGG's general ones. This genome's genes are matched to them by orthology.
Class: Metabolism > Lipid metabolism

Reactions:
  Phosphatidylcholine <=> Arachidonate. Phosphatidylcholine + H2O <=> 1-Acyl-sn-glycero-3-phosphocholine + Arachidonate (R01317, EC 3.1.1.4). Catalysed by TAG lipase / steryl ester hydrolase / phospholipase A2 / LPA acyltransferase: HPODL_03551.
  Leukotriene A4 => Leukotriene B4. Leukotriene A4 + H2O <=> Leukotriene B4 (R03057, EC 3.3.2.6). Catalysed by leukotriene-A4 hydrolase: HPODL_01196.
